# Pentose and glucuronate interconversions - Geobacillus icigianus
KEGG pathway gic00040
Organism: Geobacillus icigianus (Prokaryotes > Bacteria > Bacilli > Geobacillus)
Derived from the reference map by orthology, which does not show that the pathway is active here.
Only part of this genome's gene assignments is listed here.
Class: Metabolism > Carbohydrate metabolism

[Reactions]
D-Xylulose <=> D-Xylulose 5-phosphate. ATP + D-Xylulose <=> ADP + D-Xylulose 5-phosphate (R01639, EC 2.7.1.17). Catalysed by xylulokinase: xylB (ACPVTF_08890).
D-Glucose 1-phosphate => UDP-glucose. UTP + D-Glucose 1-phosphate <=> Diphosphate + UDP-glucose (R00289, EC 2.7.7.9). Catalysed by UTP--glucose-1-phosphate uridylyltransferase: galU (ACPVTF_17435), galU (ACPVTF_17990).
